adenosine ribonucleotides de novo biosynthesis

Organism: Citrus sinensis
Source: SweetorangeCyc enzyme list, placed on PMN pathways by enzyme name (computationally predicted pathway/genome database)

Reaction steps:
1. L-aspartate + IMP + GTP => adenylosuccinate + phosphate + GDP + 2 H+ (EC 6.3.4.4; ADENYLOSUCCINATE-SYNTHASE-RXN)
   enzyme: adenylosuccinate synthetase, encoded by ORANGE1.1G045536M.G, ORANGE1.1G011288M.G
2. adenylosuccinate => AMP + fumarate (EC 4.3.2.2; AMPSYN-RXN)
   enzyme: adenylosuccinate lyase, encoded by ORANGE1.1G009005M.G
3. ATP + AMP <=> 2 ADP (EC 2.7.4.3; ADENYL-KIN-RXN)
   enzyme: adenylate kinase, encoded by ORANGE1.1G023790M.G, ORANGE1.1G025529M.G, ORANGE1.1G025970M.G, ORANGE1.1G022042M.G, ORANGE1.1G024067M.G, ORANGE1.1G022951M.G, ORANGE1.1G030477M.G, ORANGE1.1G017996M.G, ORANGE1.1G023080M.G

Genes (12): ORANGE1.1G045536M.G, ORANGE1.1G011288M.G, ORANGE1.1G009005M.G, ORANGE1.1G023790M.G, ORANGE1.1G025529M.G, ORANGE1.1G025970M.G, ORANGE1.1G022042M.G, ORANGE1.1G024067M.G, ORANGE1.1G022951M.G, ORANGE1.1G030477M.G, ORANGE1.1G017996M.G, ORANGE1.1G023080M.G

Identifier: PWY-7219
Pathway class: Purine Riboucleotide De Novo Biosynthesis
Part of: superpathway of purine nucleotides de novo biosynthesis I; superpathway of adenosine nucleotides de novo biosynthesis I
Linked pathways: IMP -> Inosine-5'-phosphate Biosynthesis; L-aspartate -> L-aspartate biosynthesis; ADP -> ATP biosynthesis -> adenosine deoxyribonucleotides de novo biosynthesis I
Evidence in the reference record: experimental

Summary (from the reference record of this pathway):
The first purine nucleotide that is synthesized de novo is IMP (IMP). IMP is converted to adenylo-succinate by the enzyme adenylosuccinate synthetase, and the later is converted to the first adenosine nucleotide, AMP (AMP), by the action of adenylosuccinate lyase. AMP is phosphorylated to ADP and subsequently to ATP. The first reaction is catalyzed by adenylate kinase. Reactions that convert ADP to ATP are numerous and found in multiple pathways, including fueling pathways such as anaerobic respiration, TCA-cycle based aerobic respiration, fermentation, and glycolysis. However, a major source for this conversion is the ATP synthase complex, which is membrane bound and utilizes the proton gradient across membranes to phosphorylate ADP. This is the reaction depicted in this pathway. ADP can also be converted to the deoxy form. In bacterial systems genetic studies indicate that the majority of de novo purine biosynthetic genes are unlinked but may act as a single unit of regulation controlled by the `purR' repressor protein [PMID 2404765].
